Chondroitin sulfate biosynthesis in Tricholaema leucomelas

Class: Glycan metabolism. Proteins placed by automatic annotation (unreviewed entries).

Member: protein xylosyltransferase (EC 2.4.2.26). Genes: Xylt2 (TRILEU_R12679, A0A852IQX2), Xylt1 (TRILEU_R12502, A0A852J6Y9)
  L-seryl-[protein] + UDP-alpha-D-xylose = 3-O-(beta-D-xylosyl)-L-seryl-[protein] + UDP + H(+) [RHEA:50192]
